Cytoskeleton organisation > microfilament network > actin polymerisation > actin-depolymerizing factor (ADF)
Sorghum bicolor, MapMan bin assignment (PLAZA 5.0)

Identifier: 20.2.2.8
Parent bin: Cytoskeleton organisation > microfilament network > actin polymerisation

Genes assigned to this bin (10):
LOC110431716, LOC8054356, LOC8055977, LOC8057046, LOC8063189, LOC8068689, LOC8076067, LOC8080684, LOC8081480, LOC8084159
